Methionine Biosynthesis (SMP0394936)

Organism: Kluyvera ascorbata ATCC 33433
Category: Metabolite Pathway / Metabolic
Propagated by homology from SMP0000834

Description:
This pathway shows the biosynthesis of methionine, which is an energy-costly process. Lysine biosynthesis produces L-Aspartate-semialdehyde, which later on is catalyzed to L-homoserine by bifunctional aspartokinase (also named homoserine dehydrogenase) 1 and 2. Homoserine is then activated by O-succinylation to form O-succinyl-L-homoserine via homoserine O-succinyltransferase (metA). Combining with L-cysteine, O-succinyl-L-homoserine form L-cystathionine and succinic acid by cystathionine gamma-synthase (metB). Cleavage of L-cystathionine by cystathionine beta-lyase (metC) or Protein MalY(as ) generates two small molecules: homocysteine and 2-aminoprop-2-enoate. Methionine synthase(MetH) or 5-methyltetrahydropteroyltriglutamate--homocysteine methyltransferase(MetE) will catalyzehomocysteine to form the final product: methionine. In E.coli, MetH can only function with existence of cobalamin (Vitamin B12), which can be available in the guy; without cobalamin, MetE will not be repressed so that it will catalyze the methionine. Methionine can be transported out of cell (into periplasmic space) by leucine efflux transporter.

Compounds and other labels in the diagram:
2-aminoprop-2-enoate; Homocysteine; L-Aspartate-semialdehyde; L-Cystathionine; L-Cysteine; L-Homoserine; L-Methionine;  N5-methyl--tetrahydropteroyl tri-L-glutamate; NADP; NADPH; O-succinyl-L-homoserine; Protein; S-Methylmethionine; Succinic acid; Succinyl-CoA; Tetrahydropteroyltri-L-glutamate